Hexose metabolism in Streptomyces violaceusniger Tu 4113

Class: Carbohydrate metabolism. Proteins placed by automatic annotation (unreviewed entries).

Member: aldose 1-epimerase (EC 5.1.3.3). Genes: Strvi_7559 (G2P721)
  alpha-D-glucose = beta-D-glucose [RHEA:10264]
